Pathway: Pinene, camphor and geraniol degradation - Brevibacillus brevis
KEGG pathway bbe00907
Organism: Brevibacillus brevis (Prokaryotes > Bacteria > Bacilli > Brevibacillus)
Genes are placed on KEGG's reference pathway by orthology. The organism may not use every step.
Class: Metabolism > Metabolism of terpenoids and polyketides

Reactions
* 3-Hydroxy-3-(4-methylpent-3-en-1-yl)glutaryl-CoA => 7-Methyl-3-oxo-6-octenoyl-CoA. 3-Hydroxy-3-(4-methylpent-3-en-1-yl)glutaryl-CoA <=> 7-Methyl-3-oxo-6-octenoyl-CoA + Acetate (R08090, EC 4.1.3.4). Catalysed by hydroxymethylglutaryl-CoA lyase: yngG (BBR47_38570).
* 7-Methyl-3-oxo-6-octenoyl-CoA => 5-Methylhex-4-enoyl-CoA. 7-Methyl-3-oxo-6-octenoyl-CoA + CoA <=> 5-Methylhex-4-enoyl-CoA + Acetyl-CoA (R08091, EC 2.3.1.16). Catalysed by acetyl-CoA acyltransferase: fadA (BBR47_48980).
* (2E)-5-Methylhexa-2,4-dienoyl-CoA => 3-Hydroxy-5-methylhex-4-enoyl-CoA. (2E)-5-Methylhexa-2,4-dienoyl-CoA + H2O <=> 3-Hydroxy-5-methylhex-4-enoyl-CoA (R08093, EC 4.2.1.17). Catalysed by enoyl-CoA hydratase: paaF (BBR47_50020).
* 5-Methyl-3-oxo-4-hexenoyl-CoA => 3-Methylcrotonyl-CoA. 5-Methyl-3-oxo-4-hexenoyl-CoA + CoA <=> 3-Methylcrotonyl-CoA + Acetyl-CoA (R08095, EC 2.3.1.16). Catalysed by acetyl-CoA acyltransferase: fadA.
* cis-2-Methyl-5-isopropylhexa-2,5-dienoyl-CoA => 3-Hydroxy-2,6-dimethyl-5-methylene-heptanoyl-CoA. cis-2-Methyl-5-isopropylhexa-2,5-dienoyl-CoA + H2O <=> 3-Hydroxy-2,6-dimethyl-5-methylene-heptanoyl-CoA (R06411, EC 4.2.1.17). Catalysed by enoyl-CoA hydratase: paaF.
* trans-2-Methyl-5-isopropylhexa-2,5-dienoyl-CoA => 3-Hydroxy-2,6-dimethyl-5-methylene-heptanoyl-CoA. trans-2-Methyl-5-isopropylhexa-2,5-dienoyl-CoA + H2O <=> 3-Hydroxy-2,6-dimethyl-5-methylene-heptanoyl-CoA (R06412, EC 4.2.1.17). Catalysed by enoyl-CoA hydratase: paaF.
